NADH dehydrogenase in Desulfopila IMCC35008

Genome GCF_010646885.2 (Thermodesulfobacteriota); 14 of 15 orthologous groups present.

- NuoB, NADH:ubiquinone oxidoreductase 20 kD subunit (chain B) or related Fe-S oxidoreductase (COG0377; EC 7.1.1.2): GA520_RS03360 (WP_304511339.1, 162 aa), GA520_RS05845 (WP_205749326.1, 159 aa)
- NuoD, NADH:ubiquinone oxidoreductase 49 kD subunit (chain D) (COG0649; EC 7.1.1.2): GA520_RS03365 (WP_163338092.1, 571 aa), GA520_RS05835 (WP_163339130.1, 372 aa)
- NuoK, NADH:ubiquinone oxidoreductase subunit 11 or 4L (chain K) (COG0713; EC 7.1.1.2): GA520_RS03400 (WP_163338085.1, 98 aa), GA520_RS05815 (WP_163339134.1, 108 aa)
- NuoA, NADH:ubiquinone oxidoreductase subunit 3 (chain A) (COG0838; EC 7.1.1.2): GA520_RS03355 (WP_304511338.1, 97 aa), GA520_RS05850 (WP_163339127.1, 140 aa)
- NuoJ, NADH:ubiquinone oxidoreductase subunit 6 (chain J) (COG0839; EC 7.1.1.2): GA520_RS03395 (WP_163338086.1, 169 aa), GA520_RS05820 (WP_163339133.1, 174 aa)
- NuoC, NADH:ubiquinone oxidoreductase 27 kD subunit (chain C) (COG0852; EC 7.1.1.2): GA520_RS03365 (WP_163338092.1, 571 aa), GA520_RS05840 (WP_163339129.1, 196 aa)
- NuoH, NADH:ubiquinone oxidoreductase subunit 1 (chain H) (COG1005; EC 7.1.1.2): GA520_RS03385 (WP_163338088.1, 428 aa), GA520_RS05830 (WP_163339131.1, 334 aa)
- NuoN, NADH:ubiquinone oxidoreductase subunit 2 (chain N) (COG1007; EC 7.1.1.2): GA520_RS03415 (WP_163338082.1, 470 aa), GA520_RS05790 (WP_163339139.1, 470 aa)
- NuoM, NADH:ubiquinone oxidoreductase subunit 4 (chain M) (COG1008; EC 7.1.1.2): GA520_RS03410 (WP_163338083.1, 507 aa), GA520_RS05795 (WP_163339138.1, 507 aa)
- NuoL, Membrane H+-translocase/NADH:ubiquinone oxidoreductase subunit 5 (chain L)/Multisubunit Na+/H+ antiporter, MnhA subunit (COG1009; EC 7.1.1.2): GA520_RS03405 (WP_163338084.1, 638 aa), GA520_RS05810 (WP_163339135.1, 493 aa)
- NuoG, NADH dehydrogenase/NADH:ubiquinone oxidoreductase 75 kD subunit (chain G) (COG1034; EC 7.1.1.2): GA520_RS03380 (WP_163338089.1, 521 aa), GA520_RS21190 (WP_163337576.1, 96 aa), GA520_RS25215 (WP_163336171.1, 103 aa)
- NuoI, Formate hydrogenlyase subunit 6/NADH:ubiquinone oxidoreductase 23 kD subunit (chain I) (COG1143; EC 7.1.1.2): GA520_RS03390 (WP_163338087.1, 174 aa), GA520_RS04160 (WP_163337945.1, 1178 aa), GA520_RS05825 (WP_163339132.1, 146 aa), GA520_RS09905 (WP_163336760.1, 247 aa), GA520_RS13685 (WP_205749281.1, 779 aa), GA520_RS17650 (WP_163337741.1, 592 aa), GA520_RS18230 (WP_163337846.1, 79 aa), GA520_RS19495 (WP_163338908.1, 307 aa), GA520_RS20505 (WP_240910112.1, 237 aa), GA520_RS23730 (WP_163335898.1, 591 aa), GA520_RS25295 (WP_163336186.1, 528 aa)
- NuoF, NADH:ubiquinone oxidoreductase, NADH-binding 51 kD subunit (chain F) (COG1894; EC 7.1.1.2): GA520_RS03375 (WP_163338090.1, 423 aa), GA520_RS11485 (WP_240910248.1, 593 aa)
- NuoE, NADH:ubiquinone oxidoreductase 24 kD subunit (chain E) (COG1905; EC 7.1.1.2): GA520_RS03370 (WP_163338091.1, 168 aa), GA520_RS11490 (WP_163340110.1, 157 aa)
Not found in this genome: NDUFA12 (COG3761)
